# Protein homeostasis > ubiquitin-proteasome system > 26S proteasome > 20S core particle > alpha-type components > component alpha type-5

Organism: Brachypodium distachyon
Source: MapMan bin assignment (PLAZA 5.0)

Genes assigned to this bin (2):
- LOC100825853 (proteasome subunit alpha type-5)
- LOC100836191 (proteasome subunit alpha type-5)

Identifier: 19.2.5.1.1.5
Parent bin: Protein homeostasis > ubiquitin-proteasome system > 26S proteasome > 20S core particle > alpha-type components
